Organism: Sebaldella termitidis ATCC 33386. Proteins placed by automatic annotation (unreviewed entries).

Member: fructose-bisphosphatase (EC 3.1.3.11). Genes: fbp (Sterm_2023, D1AJJ0)
  beta-D-fructose 1,6-bisphosphate + H2O = beta-D-fructose 6-phosphate + phosphate [RHEA:11064]
Member: glucose-6-phosphate isomerase (EC 5.3.1.9). Genes: pgi (Sterm_4130, D1AGL0)
  alpha-D-glucose 6-phosphate = beta-D-fructose 6-phosphate [RHEA:11816]
Member: triose-phosphate isomerase (EC 5.3.1.1). Genes: tpiA (Sterm_1122, D1AFV5)
  D-glyceraldehyde 3-phosphate = dihydroxyacetone phosphate [RHEA:18585]

Pathway: gluconeogenesis (carbohydrate biosynthesis) in Sebaldella termitidis ATCC 33386.
